MapMan bin: Carbohydrate metabolism > starch metabolism > granule initiation
Species: Marchantia polymorpha
Database: MapMan bin assignment (PLAZA 5.0)
Identifier: 3.2.1
Parent bin: Carbohydrate metabolism > starch metabolism
Child terms with annotated genes: Carbohydrate metabolism > starch metabolism > granule initiation > initiation factor (PTST2) (1); Carbohydrate metabolism > starch metabolism > granule initiation > initiation factor (PTST3) (1); Carbohydrate metabolism > starch metabolism > granule initiation > initiation factor (MRC/PII1) (1)

Carbohydrate metabolism > starch metabolism > granule initiation > initiation factor (PTST2) (1):
Mapoly0020s0141

Carbohydrate metabolism > starch metabolism > granule initiation > initiation factor (PTST3) (1):
Mapoly0046s0027

Carbohydrate metabolism > starch metabolism > granule initiation > initiation factor (MRC/PII1) (1):
Mapoly0009s0162
